A KEGG organism pathway
Organism: Acetomicrobium mobile (Prokaryotes > Bacteria > Synergistota > Acetomicrobium)
The steps and any description are KEGG's general ones. This genome's genes are matched to them by orthology.

Reaction sequence 1
(1) 5-(2-Hydroxyethyl)-4-methylthiazole => 4-Methyl-5-(2-phosphooxyethyl)thiazole. ATP + 5-(2-Hydroxyethyl)-4-methylthiazole <=> ADP + 4-Methyl-5-(2-phosphooxyethyl)thiazole (R04448, EC 2.7.1.50). Catalysed by hydroxyethylthiazole kinase: Anamo_1644.
(2) New starting compound: 4-Amino-5-hydroxymethyl-2-methylpyrimidine => 4-Amino-2-methyl-5-(phosphooxymethyl)pyrimidine. ATP + 4-Amino-5-hydroxymethyl-2-methylpyrimidine <=> ADP + 4-Amino-2-methyl-5-(phosphooxymethyl)pyrimidine (R03471, EC 2.7.1.49). Catalysed by hydroxymethylpyrimidine/phosphomethylpyrimidine kinase: Anamo_1645.
(3) 4-Amino-2-methyl-5-(phosphooxymethyl)pyrimidine => 4-Amino-5-hydroxymethyl-2-methylpyrimidine diphosphate. ATP + 4-Amino-2-methyl-5-(phosphooxymethyl)pyrimidine <=> ADP + 4-Amino-5-hydroxymethyl-2-methylpyrimidine diphosphate (R04509, EC 2.7.4.7). Catalysed by hydroxymethylpyrimidine/phosphomethylpyrimidine kinase: Anamo_1645.
(4) 4-Amino-5-hydroxymethyl-2-methylpyrimidine diphosphate + 4-Methyl-5-(2-phosphooxyethyl)thiazole => Thiamin monophosphate. 4-Amino-5-hydroxymethyl-2-methylpyrimidine diphosphate + 4-Methyl-5-(2-phosphooxyethyl)thiazole <=> Diphosphate + Thiamin monophosphate (R03223, EC 2.5.1.3). Catalysed by thiamine-phosphate pyrophosphorylase: Anamo_1643.

Reaction sequence 2 (genes listed for only part of it)
(1) Glycine + NAD+ => ADP-5-ethyl-4-methylthiazole-2-carboxylate. NAD+ + Glycine + Hydrogen sulfide <=> Nicotinamide + ADP-5-ethyl-4-methylthiazole-2-carboxylate + 3 H2O (R12026, EC 2.4.2.59). Catalysed by sulfide-dependent adenosine diphosphate thiazole synthase: Anamo_0225.
(2) ADP-5-ethyl-4-methylthiazole-2-carboxylate => 2-(2-Carboxy-4-methylthiazol-5-yl)ethyl phosphate. Reaction R10711. No gene is listed for this step.
(3) New starting compound: Aminoimidazole ribotide => 4-Amino-2-methyl-5-(phosphooxymethyl)pyrimidine. Aminoimidazole ribotide + S-Adenosyl-L-methionine <=> 4-Amino-2-methyl-5-(phosphooxymethyl)pyrimidine + 5'-Deoxyadenosine + L-Methionine + Formate + CO (R03472, EC 4.1.99.17). Catalysed by phosphomethylpyrimidine synthase: Anamo_0232.
(4) 4-Amino-2-methyl-5-(phosphooxymethyl)pyrimidine => 4-Amino-5-hydroxymethyl-2-methylpyrimidine diphosphate. Reaction R04509 (Anamo_1645), as in step 3 of reaction sequence 1.
(5) 4-Amino-5-hydroxymethyl-2-methylpyrimidine diphosphate + 2-(2-Carboxy-4-methylthiazol-5-yl)ethyl phosphate => Thiamin monophosphate. 4-Amino-5-hydroxymethyl-2-methylpyrimidine diphosphate + 2-(2-Carboxy-4-methylthiazol-5-yl)ethyl phosphate <=> Thiamin monophosphate + Diphosphate + CO2 (R10712, EC 2.5.1.3). Catalysed by thiamine-phosphate pyrophosphorylase: Anamo_1643.
(6) Thiamin monophosphate => Thiamin diphosphate. Reaction R00617. No gene is listed for this step.

Further reactions
* Thiamine => Thiamin diphosphate. ATP + Thiamine <=> AMP + Thiamin diphosphate (R00619, EC 2.7.6.2). Catalysed by thiamine pyrophosphokinase: Anamo_0848.
* Thiamin diphosphate => Thiamin triphosphate. Thiamin diphosphate + ADP <=> Thiamin triphosphate + AMP (R11319, EC 2.7.4.3). Catalysed by adenylate kinase: Anamo_0495.
* Thiamine => 4-Amino-5-hydroxymethyl-2-methylpyrimidine + 5-(2-Hydroxyethyl)-4-methylthiazole. Thiamine + H2O <=> 4-Amino-5-hydroxymethyl-2-methylpyrimidine + 5-(2-Hydroxyethyl)-4-methylthiazole + H+ (R02133, EC 3.5.99.2). Catalysed by thiaminase (transcriptional activator TenA): Anamo_2050.
* 4-Amino-5-aminomethyl-2-methylpyrimidine => 4-Amino-5-hydroxymethyl-2-methylpyrimidine. 4-Amino-5-aminomethyl-2-methylpyrimidine + H2O <=> 4-Amino-5-hydroxymethyl-2-methylpyrimidine + Ammonia (R09993, EC 3.5.99.2). Catalysed by thiaminase (transcriptional activator TenA): Anamo_2050.
* D-Glyceraldehyde 3-phosphate + Pyruvate => 1-Deoxy-D-xylulose 5-phosphate. Pyruvate + D-Glyceraldehyde 3-phosphate <=> 1-Deoxy-D-xylulose 5-phosphate + CO2 (R05636, EC 2.2.1.7). Catalysed by 1-deoxy-D-xylulose-5-phosphate synthase: Anamo_0852.
* [Enzyme]-cysteine + L-Cysteine => [Enzyme]-S-sulfanylcysteine. [Enzyme]-cysteine + L-Cysteine <=> [Enzyme]-S-sulfanylcysteine + L-Alanine (R07460, EC 2.8.1.7). Catalysed by cysteine desulfurase: Anamo_1392.

This pathway is Thiamine metabolism - Acetomicrobium mobile.
KEGG pathway amo00730
Class: Metabolism > Metabolism of cofactors and vitamins

Modules complete in this genome
* Thiamine salvage pathway, HMP/HET => TMP (M00899)
